Organism: Caenorhabditis latens. Proteins placed by automatic annotation (unreviewed entries).

Sub-pathway: L-asparagine from L-aspartate (L-Gln route)
Step 1 of 1: asparagine synthase (glutamine-hydrolyzing) (EC 6.3.5.4). Genes: FL83_17007 (A0A261BE68), FL83_02087 (A0A261CP42)
  L-aspartate + L-glutamine + ATP + H2O = L-asparagine + L-glutamate + AMP + diphosphate + H(+) [RHEA:12228]

Pathway: L-asparagine biosynthesis (amino-acid biosynthesis) in Caenorhabditis latens.
